# RNA processing > pre-mRNA splicing > U2-type-intron-specific major spliceosome > U2 small nuclear ribonucleoprotein particle (snRNP) > pre-mRNA splicing factor (SF1)

Organism: Spirodela polyrhiza
Source: MapMan bin assignment (PLAZA 5.0)

Genes assigned to this bin (2):
- Spipo17G0046100
- Spipo3G0056000

Identifier: 16.2.1.2.9
Parent bin: RNA processing > pre-mRNA splicing > U2-type-intron-specific major spliceosome > U2 small nuclear ribonucleoprotein particle (snRNP)
